Glycerol degradation via glycerol kinase pathway in Achromobacter aloeverae

Class: Polyol metabolism. Proteins placed by automatic annotation (unreviewed entries).

Sub-pathway: sn-glycerol 3-phosphate from glycerol
Step 1 of 1: glycerol kinase (EC 2.7.1.30). Genes: glpK (C7R54_24870, A0A4Q1HEA9)
  glycerol + ATP = sn-glycerol 3-phosphate + ADP + H(+) [RHEA:21644]
